Glycine biosynthesis in Flavobacterium cyanobacteriorum

Class: Amino-acid biosynthesis. Proteins placed by automatic annotation (unreviewed entries).

Sub-pathway: glycine from L-serine
Step 1 of 1: glycine hydroxymethyltransferase (EC 2.1.2.1). Genes: glyA (CHU92_06735, A0A255ZB07)
  (6R)-5,10-methylene-5,6,7,8-tetrahydrofolate + glycine + H2O = (6S)-5,6,7,8-tetrahydrofolate + L-serine [RHEA:15481]
